Siroheme biosynthesis in Shewanella frigidimarina NCIMB 400

Class: Porphyrin-containing compound metabolism. Proteins placed by automatic annotation (unreviewed entries).

Sub-pathway: sirohydrochlorin from precorrin-2
Step 1 of 1: precorrin-2 dehydrogenase (EC 1.3.1.76). Genes: Sfri_2695 (Q07ZM9)
  precorrin-2 + NAD(+) = sirohydrochlorin + NADH + 2 H(+) [RHEA:15613]

Not placed at a step:
Other members. Genes: Sfri_3188 (Q07Y90), Sfri_1506 (Q084F8)
